A KEGG organism pathway
Organism: Streptomyces coeruleorubidus (Prokaryotes > Bacteria > Actinomycetota > Streptomyces)
Genes are placed on KEGG's reference pathway by orthology. The organism may not use every step.

Genes:
CP976_15705: single-stranded DNA-binding protein [K03111]
CP976_21880: single-stranded DNA-binding protein [K03111]
recF (CP976_22040): DNA replication/repair protein RecF [K03629]
recO (CP976_14650): DNA repair protein RecO [K03584]
recR (CP976_23685): recombination protein RecR [K06187]
recA (CP976_31665): recombinase RecA [K03553]
polA (CP976_11565): DNA polymerase I [K02335; EC 2.7.7.7]
ruvA (CP976_08540): Holliday junction branch migration protein RuvA [K03550]
ruvB (CP976_08535): Holliday junction branch migration DNA helicase RuvB [K03551; EC 5.6.2.4]
ruvC (CP976_08545): crossover junction endodeoxyribonuclease RuvC [K01159; EC 3.1.21.10]
CP976_30785: DEAD/DEAH box helicase [K03655; EC 5.6.2.4]
CP976_15915: ATP-dependent RecD-like DNA helicase [K03581; EC 3.1.11.5]
CP976_11950: DNA polymerase III subunit alpha [K02337; EC 2.7.7.7]
CP976_22030: DNA polymerase III subunit beta [K02338; EC 2.7.7.7]
CP976_27175: DNA polymerase III subunit beta [K02338; EC 2.7.7.7]
CP976_21205: DNA polymerase III subunit gamma and tau [K02343; EC 2.7.7.7]
holA (CP976_14960): DNA polymerase III subunit delta [K02340; EC 2.7.7.7]
CP976_24005: DNA polymerase III subunit delta' [K02341; EC 2.7.7.7]
CP976_08635: 3'-5' exonuclease [K02342; EC 2.7.7.7]
CP976_10380: DEDDh family exonuclease [K02342; EC 2.7.7.7]
CP976_33735: 3'-5' exonuclease [K02342; EC 2.7.7.7]
CP976_08315: primosomal protein N' [K04066; EC 5.6.2.4]

This pathway is Homologous recombination - Streptomyces coeruleorubidus.
KEGG pathway scoe03440
Class: Genetic Information Processing > Replication and repair
